Biosynthesis of enediyne antibiotics - Streptomyces poriferorum
KEGG pathway spof01059
Organism: Streptomyces poriferorum (Prokaryotes > Bacteria > Actinomycetota > Streptomyces)
Genes are placed on KEGG's reference pathway by orthology. The organism may not use every step.
Class: Metabolism > Metabolism of terpenoids and polyketides

Reactions
  2-Hydroxy-5-methyl-1-naphthoate => 2,7-Dihydroxy-5-methyl-1-naphthoate. 2-Hydroxy-5-methyl-1-naphthoate + 2 Reduced ferredoxin + 2 H+ + Oxygen <=> 2,7-Dihydroxy-5-methyl-1-naphthoate + 2 Oxidized ferredoxin + H2O (R10796, EC 1.14.15.31). Catalysed by 2-hydroxy-5-methyl-1-naphthoate 7-hydroxylase: P8A21_22610, P8A21_30575, P8A21_34605.
  NDP-2-amino-4-oxo-2,6-dideoxy-D-galactose <=> NDP-2-amino-2,6-dideoxy-D-galactose (R11433). Catalysed by NDP-hexose 4-ketoreductase: P8A21_26545.

Other genes on the map
  P8A21_13350: epoxide hydrolase [K21159]
